Path2Models BMID000000141402: Carbon fixation in photosynthetic organisms
Organism: Burkholderia sp. (strain 383)
19 reactions and 46 genes.
The model assigns no subsystems; reactions are grouped by the KEGG pathway of their KEGG reaction, so a group may be only a fragment of its pathway. Arrows are two-way because the pipeline did not curate directions.

1. D-fructose-1,6-bisphosphate D-glyceraldehyde-3-phosphate-lyase (glycerone-phosphate-forming) (MNXR2184_i), EC 4.1.2.13
   D-fructofuranose 1,6-bisphosphate(4-) <-> D-glyceraldehyde 3-phosphate + glycerone phosphate  (intracellular)
   Genes: Bcep18194_A5957 or Bcep18194_B0565 or Bcep18194_C6861 or MetaCyc_GHLS_4558_MONOMER or MetaCyc_GHLS_1329_MONOMER or MetaCyc_GHLS_2966_MONOMER or MetaCyc_GHLS_3983_MONOMER or MetaCyc_GHLS_2844_MONOMER or MetaCyc_GHLS_6945_MONOMER
   KEGG R01068, R01070

2. D-glyceraldehyde-3-phosphate:NAD+ oxidoreductase (phosphorylating) (MNXR2549_i), EC 1.2.1.12, 1.2.1.13, 1.2.1.59
   H(+) + NADH(2-) + 3-phosphonato-D-glyceroyl phosphate(4-) <-> D-glyceraldehyde 3-phosphate + NAD(+) + phosphate  (intracellular)
   Genes: Bcep18194_A3723 or MetaCyc_GHLS_564_MONOMER
   KEGG R01061

3. D-glyceraldehyde-3-phosphate aldose-ketose-isomerase (MNXR5115_i), EC 5.3.1.1
   glycerone phosphate <-> D-glyceraldehyde 3-phosphate  (intracellular)
   Genes: Bcep18194_A5579 or MetaCyc_GHLS_2463_MONOMER
   KEGG R01015

4. Sedoheptulose-7-phosphate:D-glyceraldehyde-3-phosphate glycolaldehyde transferase (MNXR56324_i), EC 2.2.1.1
   sedoheptulose 7-phosphate(2-) + D-glyceraldehyde 3-phosphate <-> D-xylulose 5-phosphate(2-) + D-ribose 5-phosphate  (intracellular)
   Genes: Bcep18194_A3722 or MetaCyc_GHLS_563_MONOMER
   KEGG R01641

5. D-ribose-5-phosphate aldose-ketose-isomerase (MNXR55894_i), EC 5.3.1.20, 5.3.1.6
   D-ribulose 5-phosphate(2-) <-> D-ribose 5-phosphate  (intracellular)
   Genes: Bcep18194_A4691 or MetaCyc_GHLS_1553_MONOMER
   KEGG R01056

6. D-Ribulose-5-phosphate 3-epimerase (MNXR4653_i), EC 5.1.3.1
   D-xylulose 5-phosphate(2-) <-> D-ribulose 5-phosphate(2-)  (intracellular)
   Genes: Bcep18194_A3623 or MetaCyc_GHLS_458_MONOMER
   KEGG R01529

7. D-Fructose 6-phosphate:D-glyceraldehyde-3-phosphate glycolaldehyde transferase (MNXR35646_i), EC 2.2.1.1
   D-xylulose 5-phosphate(2-) + D-erythrose 4-phosphate(2-) <-> D-glyceraldehyde 3-phosphate + beta-D-fructofuranose 6-phosphate(2-)  (intracellular)
   Genes: Bcep18194_A3722 or MetaCyc_GHLS_563_MONOMER
   KEGG R01067, R01830

8. D-glyceraldehyde-3-phosphate:NADP+ oxidoreductase (phosphorylating) (MNXR2550_i), EC 1.2.1.13, 1.2.1.59
   H(+) + 3-phosphonato-D-glyceroyl phosphate(4-) + NADPH <-> NADP(+) + D-glyceraldehyde 3-phosphate + phosphate  (intracellular)
   Genes: Bcep18194_A3723
   KEGG R01063

9. (S)-Malate:NADP+ oxidoreductase(oxaloacetate-decarboxylating) (MNXR3471_i), EC 1.1.1.38, 1.1.1.39, 1.1.1.40, 4.1.1.3
   CO(2) + pyruvate + NADPH <-> NADP(+) + (S)-malate  (intracellular)
   Genes: Bcep18194_A3417 or Bcep18194_A3713 or Bcep18194_B2662 or MetaCyc_GHLS_6083_MONOMER or MetaCyc_GHLS_242_MONOMER
   KEGG R00216

10. (S)-malate:NAD+ oxidoreductase (MNXR3464_i), EC 1.1.1.299, 1.1.1.37, 1.1.1.38
   H(+) + NADH(2-) + oxaloacetate <-> NAD(+) + (S)-malate  (intracellular)
   Genes: Bcep18194_B2154 or MetaCyc_GHLS_5317_MONOMER or MetaCyc_GHLS_5573_MONOMER
   KEGG R00342

11. (S)-malate:NAD+ oxidoreductase (decarboxylating) (MNXR3470_i), EC 1.1.1.38, 1.1.1.39, 1.1.1.40, 4.1.1.3
   NAD(+) + (S)-malate <-> NADH(2-) + CO(2) + pyruvate  (intracellular)
   Genes: Bcep18194_A3417 or Bcep18194_A3713 or Bcep18194_B2662 or MetaCyc_GHLS_242_MONOMER or MetaCyc_GHLS_554_MONOMER
   KEGG R00214

12. phosphate:oxaloacetate carboxy-lyase (adding phosphate;phosphoenolpyruvate-forming) (MNXR4381_i), EC 4.1.1.31
   H(+) + oxaloacetate + phosphate <-> CO(2) + H2O + phosphoenolpyruvate  (intracellular)
   Genes: Bcep18194_A5753 or Bcep18194_B1511
   KEGG R00345

13. ATP:oxaloacetate carboxy-lyase (transphosphorylating;phosphoenolpyruvate-forming) (MNXR4383_i), EC 4.1.1.49
   CO(2) + ADP + phosphoenolpyruvate <-> ATP + oxaloacetate  (intracellular)
   Genes: Bcep18194_A5753 or Bcep18194_B1511
   KEGG R00341

14. (S)-malate:NADP+ oxidoreductase (MNXR3468_i), EC 1.1.1.299, 1.1.1.82
   H(+) + oxaloacetate + NADPH <-> NADP(+) + (S)-malate  (intracellular)
   Genes: Bcep18194_B2154
   KEGG R00343

15. L-Aspartate:2-oxoglutarate aminotransferase (MNXR32641_i), EC 2.6.1.1
   oxaloacetate + L-glutamate <-> 2-oxoglutarate + L-aspartate(1-)  (intracellular)
   Genes: Bcep18194_A5156 or MetaCyc_GHLS_3813_MONOMER or MetaCyc_GHLS_3986_MONOMER or MetaCyc_GHLS_4247_MONOMER or MetaCyc_GHLS_4775_MONOMER or MetaCyc_GHLS_5185_MONOMER or MetaCyc_GHLS_5590_MONOMER or MetaCyc_GHLS_1336_MONOMER or MetaCyc_GHLS_2571_MONOMER or MetaCyc_GHLS_7038_MONOMER
   KEGG R00355

16. L-Alanine:2-oxoglutarate aminotransferase (MNXR32635_i), EC 2.6.1.2
   pyruvate + L-glutamate <-> 2-oxoglutarate + L-alanine zwitterion  (intracellular)
   Genes: Bcep18194_A5156 or Bcep18194_B1797 or Bcep18194_B3022
   KEGG R00258

17. D-Fructose-1,6-bisphosphate 1-phosphohydrolase (MNXR39683_i), EC 3.1.3.11
   H2O + D-fructofuranose 1,6-bisphosphate(4-) <-> beta-D-fructofuranose 6-phosphate(2-) + phosphate  (intracellular)
   Genes: Bcep18194_A4125 or MetaCyc_GHLS_973_MONOMER
   KEGG R00762, R04780

18. Sedoheptulose 1,7-bisphosphate D-glyceraldehyde-3-phosphate-lyase (MNXR2186_i), EC 4.1.2.-, 4.1.2.13
   D-erythrose 4-phosphate(2-) + glycerone phosphate <-> sedoheptulose 1,7-bisphosphate(4-)  (intracellular)
   Genes: Bcep18194_A5957 or Bcep18194_B0565 or Bcep18194_C6861
   KEGG R01829

19. ATP:3-phospho-D-glycerate 1-phosphotransferase (MNXR4189_i), EC 2.7.2.3
   3-phosphonato-D-glyceroyl phosphate(4-) + ADP <-> 3-phospho-D-glycerate + ATP  (intracellular)
   Genes: Bcep18194_A5959 or MetaCyc_GHLS_2846_MONOMER
   KEGG R01512

Genes: Bcep18194_A5957, Bcep18194_B0565, Bcep18194_C6861, MetaCyc_GHLS_4558_MONOMER, MetaCyc_GHLS_1329_MONOMER, MetaCyc_GHLS_2966_MONOMER, MetaCyc_GHLS_3983_MONOMER, MetaCyc_GHLS_2844_MONOMER, MetaCyc_GHLS_6945_MONOMER, Bcep18194_A3723, MetaCyc_GHLS_564_MONOMER, Bcep18194_A5579, MetaCyc_GHLS_2463_MONOMER, Bcep18194_A4125, MetaCyc_GHLS_973_MONOMER, Bcep18194_A5959, MetaCyc_GHLS_2846_MONOMER, Bcep18194_B2154, MetaCyc_GHLS_5317_MONOMER, MetaCyc_GHLS_5573_MONOMER, Bcep18194_A3722, MetaCyc_GHLS_563_MONOMER, Bcep18194_A4691, MetaCyc_GHLS_1553_MONOMER, Bcep18194_A3623, MetaCyc_GHLS_458_MONOMER, Bcep18194_A5156, Bcep18194_B1797, Bcep18194_B3022, Bcep18194_A5753, Bcep18194_B1511, Bcep18194_A3417, Bcep18194_A3713, Bcep18194_B2662, MetaCyc_GHLS_6083_MONOMER, MetaCyc_GHLS_242_MONOMER, MetaCyc_GHLS_554_MONOMER, MetaCyc_GHLS_3813_MONOMER, MetaCyc_GHLS_3986_MONOMER, MetaCyc_GHLS_4247_MONOMER, MetaCyc_GHLS_4775_MONOMER, MetaCyc_GHLS_5185_MONOMER, MetaCyc_GHLS_5590_MONOMER, MetaCyc_GHLS_1336_MONOMER, MetaCyc_GHLS_2571_MONOMER, MetaCyc_GHLS_7038_MONOMER